One subsystem of EMBL GEMs Sulfobacillus thermosulfidooxidans DSM 9293, a genome-scale metabolic model of Sulfobacillus thermosulfidooxidans DSM 9293: 18 reactions and 13 genes.
The model file names no subsystems; reactions are grouped by the subsystem or pathway that their identifiers have in BiGG, VMH, KEGG or MetaCyc, so a group may be only a fragment of its pathway.

1. Arginase, EC 3.5.3.1
   L-Arginine + H2O -> Urea + L Ornithine  (cytosol)
   Genes: WP_026040837.1

2. Ornithine carbamoyltransferase, EC 2.1.3.3
   Carbamoyl phosphate + L Ornithine <-> L-Citrulline + H+ + Phosphate  (cytosol)
   Genes: WP_051351131.1

3. Ornithine transacetylase, EC 2.3.1.35
   N2-Acetyl-L-ornithine + L-Glutamate <-> N-Acetyl-L-glutamate + L Ornithine  (cytosol)
   Genes: WP_026040784.1

4. Dihydroxy acid dehydratase  2 3 dihydroxy 3 methylpentanoate
   (R)-2,3-Dihydroxy-3-methylpentanoate -> H2O + R 2 Oxo 3 methylpentanoate  (cytosol)

5. Isoleucine dehydrogenase, EC 1.4.1.20, 1.4.1.9
   H2O + L-Isoleucine + NAD+ <-> H+ + NADH + Ammonium + R 2 Oxo 3 methylpentanoate  (cytosol)
   Genes: WP_020373277.1

6. Imidazole glycerol 3 phosphate synthase, EC 2.4.2.-, 4.1.3.-, 4.3.2.
   L-Glutamine + 5-[(5-phospho-1-deoxyribulos-1-ylamino)methylideneamino]-1-(5-phosphoribosyl)imidazole-4-carboxamide -> 5-Amino-1-(5-Phospho-D-ribosyl)imidazole-4-carboxamide + D-erythro-1-(Imidazol-4-yl)glycerol 3-phosphate + L-Glutamate + 2 H+  (cytosol)
   Genes: WP_026040802.1

7. Imidazoleglycerol phosphate dehydratase, EC 4.2.1.19
   D-erythro-1-(Imidazol-4-yl)glycerol 3-phosphate + H+ -> H2O + 3-(Imidazol-4-yl)-2-oxopropyl phosphate  (cytosol)
   Genes: WP_020376411.1

8. Histidinol phosphate transaminase, EC 2.6.1.9
   L-Glutamate + 3-(Imidazol-4-yl)-2-oxopropyl phosphate -> 2-Oxoglutarate + H+ + L-Histidinol phosphate  (cytosol)
   Genes: WP_040767909.1

9. Imidazolonepropionase, EC 3.5.2, 3.5.2.7
   H2O + 4-Imidazolone-5-propanoate -> N-Formimidoyl-L-glutamate  (cytosol)
   Genes: WP_020373586.1

10. Formimidoylglutamase, EC 3.5.3.8
   H2O + N-Formimidoyl-L-glutamate -> L-Glutamate + Formamide  (cytosol)

11. Phosphoribosyl AMP cyclohydrolase, EC 3.5.4.19
   H+ + H2O + 1-(5-Phosphoribosyl)-AMP -> 1-(5-Phosphoribosyl)-5-[(5-phosphoribosylamino)methylideneamino]imidazole-4-carboxamide  (cytosol)
   Genes: WP_081503445.1

12. O succinylhomoserine lyase  methanethiol, EC 4.2.99.9
   O-Succinyl-L-homoserine + Methanethiol -> H+ + L-Methionine + Succinate  (cytosol)

13. L methionine R oxide  H2O2
   Hydrogen peroxide + L-Methionine -> H2O + L methionine R oxide  (cytosol)
   Genes: WP_020373736.1

14. L methionine R oxide reductase  trdrd
   Reduced thioredoxin + L methionine R oxide -> H2O + L-Methionine + Oxidized thioredoxin  (cytosol)
   Genes: WP_020373736.1

15. L methionine S oxide reductase  H2O2
   Hydrogen peroxide + L-Methionine -> H2O + L Methionine S oxide  (cytosol)
   Genes: WP_020374040.1

16. L methionine S oxide reductase  trdrd, EC 1.8.4.13, 1.8.4.14
   Reduced thioredoxin + L Methionine S oxide -> H2O + L-Methionine + Oxidized thioredoxin  (cytosol)
   Genes: WP_020374040.1

17. Tryptophanase  L cysteine, EC 4.4.1.1, 4.4.1.28, 4.4.1.8
   L-Cysteine + H2O -> H+ + Hydrogen sulfide + Ammonium + Pyruvate  (cytosol)
   Genes: WP_084661384.1

18. 2 keto 4 methylthiobutyrate transamination
   L-Aspartate + 2-keto-4-methylthiobutyrate -> L-Methionine + Oxaloacetate  (cytosol)
   Genes: WP_084661228.1

Subsystem: Amino acids and related molecules